# Biotin metabolism - Amycolatopsis carbonis
KEGG pathway acab00780
Organism: Amycolatopsis carbonis (Prokaryotes > Bacteria > Actinomycetota > Amycolatopsis)
Projected from a reference pathway through KEGG orthologs, so not all of it need apply to this organism.
Class: Metabolism > Metabolism of cofactors and vitamins

[Biotin biosynthesis, pimeloyl-ACP/CoA => biotin (module M00123, complete in this genome)]
(1) Pimeloyl-[acyl-carrier protein] => 8-Amino-7-oxononanoate. Pimeloyl-[acyl-carrier protein] + L-Alanine <=> 8-Amino-7-oxononanoate + Acyl-carrier protein + CO2 (R10124, EC 2.3.1.47). Catalysed by 8-amino-7-oxononanoate synthase: QRX50_46540.
(2) New starting compound: Pimeloyl-CoA => 8-Amino-7-oxononanoate. Pimeloyl-CoA + L-Alanine <=> 8-Amino-7-oxononanoate + CoA + CO2 (R03210, EC 2.3.1.47). Catalysed by 8-amino-7-oxononanoate synthase: QRX50_46540.
(3) 8-Amino-7-oxononanoate => 7,8-Diaminononanoate. S-Adenosyl-L-methionine + 8-Amino-7-oxononanoate <=> S-Adenosyl-4-methylthio-2-oxobutanoate + 7,8-Diaminononanoate (R03231, EC 2.6.1.62). Catalysed by adenosylmethionine---8-amino-7-oxononanoate aminotransferase: QRX50_45925.
(4) 7,8-Diaminononanoate => Dethiobiotin. ATP + 7,8-Diaminononanoate + CO2 <=> ADP + Orthophosphate + Dethiobiotin (R03182, EC 6.3.3.3). Catalysed by dethiobiotin synthetase: bioD (QRX50_45910).
(5) Dethiobiotin => Biotin. Dethiobiotin + Sulfur donor + 2 S-Adenosyl-L-methionine + 2 e- + 2 H+ <=> Biotin + 2 L-Methionine + 2 5'-Deoxyadenosine (R01078, EC 2.8.1.6). Catalysed by biotin synthase: bioB (QRX50_45905).

[Pimeloyl-ACP biosynthesis, BioC-BioH pathway, malonyl-ACP => pimeloyl-ACP (module M00572, partly present)]
(1) Malonyl-[acyl-carrier protein] => Malonyl-[acp] methyl ester. Reaction R09543. No gene is listed for this step.
(2) Malonyl-[acp] methyl ester => 3-Ketoglutaryl-[acp] methyl ester. Malonyl-[acp] methyl ester + Malonyl-[acyl-carrier protein] <=> 3-Ketoglutaryl-[acp] methyl ester + CO2 + Acyl-carrier protein (R10115, EC 2.3.1.179). Catalysed by 3-oxoacyl-[acyl-carrier-protein] synthase II: QRX50_19340, QRX50_26500, QRX50_46405.
(3) 3-Ketoglutaryl-[acp] methyl ester => 3-Hydroxyglutaryl-[acp] methyl ester. 3-Ketoglutaryl-[acp] methyl ester + NADPH + H+ <=> 3-Hydroxyglutaryl-[acp] methyl ester + NADP+ (R10116, EC 1.1.1.100). Catalysed by 3-oxoacyl-[acyl-carrier protein] reductase: QRX50_00495, QRX50_03770, QRX50_05885, QRX50_06985, QRX50_08730, QRX50_09500, QRX50_09810, QRX50_16330, QRX50_17065, QRX50_17355, QRX50_17545, QRX50_21700, QRX50_22230, QRX50_24390, QRX50_25020, QRX50_30390, QRX50_32245, QRX50_37025, QRX50_39055, QRX50_39125, QRX50_39225, QRX50_39685, QRX50_40115, fabG (QRX50_42310), QRX50_42415.
(4) 3-Hydroxyglutaryl-[acp] methyl ester => Enoylglutaryl-[acp] methyl ester. 3-Hydroxyglutaryl-[acp] methyl ester <=> Enoylglutaryl-[acp] methyl ester + H2O (R10117, EC 4.2.1.59). Catalysed by 3-hydroxyacyl-[acyl-carrier-protein] dehydratase: QRX50_31605.
(5) Enoylglutaryl-[acp] methyl ester => Glutaryl-[acp] methyl ester. Reaction R10118. No gene is listed for this step.
(6) Glutaryl-[acp] methyl ester => 3-Ketopimeloyl-[acp] methyl ester. Glutaryl-[acp] methyl ester + Malonyl-[acyl-carrier protein] <=> 3-Ketopimeloyl-[acp] methyl ester + CO2 + Acyl-carrier protein (R10119, EC 2.3.1.179). Catalysed by 3-oxoacyl-[acyl-carrier-protein] synthase II: QRX50_19340, QRX50_26500, QRX50_46405.
(7) 3-Ketopimeloyl-[acp] methyl ester => 3-Hydroxypimeloyl-[acp] methyl ester. 3-Ketopimeloyl-[acp] methyl ester + NADPH + H+ <=> 3-Hydroxypimeloyl-[acp] methyl ester + NADP+ (R10120, EC 1.1.1.100). Catalysed by 3-oxoacyl-[acyl-carrier protein] reductase: QRX50_00495, QRX50_03770, QRX50_05885, QRX50_06985, QRX50_08730, QRX50_09500, QRX50_09810, QRX50_16330, QRX50_17065, QRX50_17355, QRX50_17545, QRX50_21700, QRX50_22230, QRX50_24390, QRX50_25020, QRX50_30390, QRX50_32245, QRX50_37025, QRX50_39055, QRX50_39125, QRX50_39225, QRX50_39685, QRX50_40115, fabG, QRX50_42415.
(8) 3-Hydroxypimeloyl-[acp] methyl ester => Enoylpimeloyl-[acp] methyl ester. 3-Hydroxypimeloyl-[acp] methyl ester <=> Enoylpimeloyl-[acp] methyl ester + H2O (R10121, EC 4.2.1.59). Catalysed by 3-hydroxyacyl-[acyl-carrier-protein] dehydratase: QRX50_31605.
(9) Enoylpimeloyl-[acp] methyl ester => Pimeloyl-[acyl-carrier protein] methyl ester. Reaction R10122. No gene is listed for this step.
(10) Pimeloyl-[acyl-carrier protein] methyl ester => Pimeloyl-[acyl-carrier protein]. Reaction R09725. No gene is listed for this step.

[Further reactions]
  8-Amino-7-(carboxyamino)nonanoate => Dethiobiotin. 8-Amino-7-(carboxyamino)nonanoate + ATP <=> Dethiobiotin + ADP + Orthophosphate (R12934, EC 6.3.3.3). Catalysed by dethiobiotin synthetase: bioD.
  Biotin => Biotinyl-5'-AMP. ATP + Biotin <=> Diphosphate + Biotinyl-5'-AMP (R01074, EC 6.3.4.15). Catalysed by BirA family transcriptional regulator, biotin operon repressor / biotin---[acetyl-CoA-carboxylase] ligase: QRX50_02700.
  Biotinyl-5'-AMP => Holo-[carboxylase]. Biotinyl-5'-AMP + Apo-[carboxylase] <=> AMP + Holo-[carboxylase] (R05145, EC 6.3.4.15). Catalysed by BirA family transcriptional regulator, biotin operon repressor / biotin---[acetyl-CoA-carboxylase] ligase: QRX50_02700.

[Modules complete in this genome]
  Biotin biosynthesis, pimeloyl-ACP/CoA => biotin (M00123)
